AGORA2 Mycobacterium avium 104: Terpenoid backbone biosynthesis
Organism: Mycobacterium avium 104
21 reactions and 21 genes.
Reactions are grouped by the subsystem they have in other AGORA2 strains.

- Glyceraldehyde 3-phosphate + proton + Pyruvate -> Carbon dioxide + 1-deoxy-D-xylulose 5-phosphate in the cytoplasm. 1-deoxy-D-xylulose 5-phosphate synthase (EC 4.1.3.37), encoded by MAV_RS17125 or WP_011725551.1. MetaNetX MNXR55306.
- 1-deoxy-D-xylulose 5-phosphate + proton + Nicotinamide adenine dinucleotide phosphate - reduced <-> 2-C-methyl-D-erythritol 4-phosphate + Nicotinamide adenine dinucleotide phosphate in the cytoplasm. 1-deoxy-D-xylulose reductoisomerase, reversible (EC 1.1.1.267), encoded by MAV_RS17860 or WP_023861091.1. MetaNetX MNXR1818.
- 2-C-methyl-D-erythritol 4-phosphate + CTP + proton -> 4-(cytidine 5-diphospho)-2-C-methyl-D-erythritol + Diphosphate in the cytoplasm. 2-C-methyl-D-erythritol 4-phosphate cytidylyltransferase (EC 2.7.7.60), encoded by WP_011723647.1 or MAV_RS02745. MetaNetX MNXR69431.
- 4-(cytidine 5-diphospho)-2-C-methyl-D-erythritol + ATP -> 2-phospho-4-(cytidine 5-diphospho)-2-C-methyl-D-erythritol + ADP + proton in the cytoplasm. 4-(cytidine 5-diphospho)-2-C-methyl-D-erythritol kinase (EC 2.7.1.148), encoded by MAV_RS05490. MetaNetX MNXR1102.
- 2-phospho-4-(cytidine 5-diphospho)-2-C-methyl-D-erythritol -> 2-C-methyl-D-erythritol 2,4-cyclodiphosphate + CMP in the cytoplasm. 2-C-methyl-D-erythritol 2,4-cyclodiphosphate synthase (EC 4.6.1.12), encoded by WP_003875634.1 or MAV_RS02750 or WP_009975397.1. MetaNetX MNXR3474.
- 2-C-methyl-D-erythritol 2,4-cyclodiphosphate + Nicotinamide adenine dinucleotide - reduced -> 1-hydroxy-2-methyl-2-(E)-butenyl 4-diphosphate + Water + Nicotinamide adenine dinucleotide in the cytoplasm. 2C-methyl-D-erythritol 2,4 cyclodiphosphate dehydratase (EC 1.17.7.1), encoded by MAV_RS17850. MetaNetX MNXR55700.
- 1-hydroxy-2-methyl-2-(E)-butenyl 4-diphosphate + proton + Nicotinamide adenine dinucleotide - reduced -> Dimethylallyl diphosphate + Water + Nicotinamide adenine dinucleotide in the cytoplasm. 1-hydroxy-2-methyl-2-(E)-butenyl 4-diphosphate reductase (dmpp) (EC 1.17.1.2), encoded by MAV_RS05900 or WP_009975388.1. MetaNetX MNXR68731.
- 1-hydroxy-2-methyl-2-(E)-butenyl 4-diphosphate + proton + Nicotinamide adenine dinucleotide phosphate - reduced <-> Dimethylallyl diphosphate + Water + Nicotinamide adenine dinucleotide phosphate in the cytoplasm. 4-hydroxy-3-methylbut-2-enyl diphosphate reductase (NADP), reversible (EC 1.17.1.2), encoded by MAV_RS05900 or WP_009975388.1. MetaNetX MNXR71767.
- Dimethylallyl diphosphate + Leachianone G <-> Diphosphate + Sophoraflavanone G in the cytoplasm. dimethylallyl-diphosphate:leachianone-G 2-dimethylallyltransferase, encoded by MAV_RS17335 or WP_033726184.1.
- Dimethylallyl diphosphate + Naringenin <-> Flavaprenin + Diphosphate in the cytoplasm. dimethylallyl-diphosphate:naringenin 8-dimethylallyltransferase, encoded by WP_011726157.1 or MAV_RS22150.
- 1-hydroxy-2-methyl-2-(E)-butenyl 4-diphosphate + proton + Nicotinamide adenine dinucleotide - reduced -> Water + Isopentenyl diphosphate + Nicotinamide adenine dinucleotide in the cytoplasm. 1-hydroxy-2-methyl-2-(E)-butenyl 4-diphosphate reductase (ipdp) (EC 1.17.1.2), encoded by MAV_RS05900 or WP_009975388.1. MetaNetX MNXR55660.
- 2-trans,6-trans,10-trans-geranylgeranyl diphosphate(3-) + Isopentenyl diphosphate -> all-trans-Pentaprenyl diphosphate + Diphosphate in the cytoplasm. geranylgeranyltranstransferase (EC 2.5.1.81), encoded by MAV_RS22005. MetaNetX MNXR71442.
- Isopentenyl diphosphate + all-trans-Pentaprenyl diphosphate -> all-trans-Hexaprenyl diphosphate + Diphosphate in the cytoplasm. trans-pentaprenyltranstransferase (EC 2.5.1.90), encoded by MAV_RS22005. MetaNetX MNXR74519.
- all-trans-Hexaprenyl diphosphate + Isopentenyl diphosphate -> all-trans-Heptaprenyl diphosphate + Diphosphate in the cytoplasm. trans-hexaprenyltranstransferase (EC 2.5.1.30), encoded by MAV_RS22005. MetaNetX MNXR69238.
- all-trans-Heptaprenyl diphosphate + Isopentenyl diphosphate -> all-trans-Octaprenyl diphosphate + Diphosphate in the cytoplasm. all-trans-Heptaprenyltransferase (EC 2.5.1.90), encoded by MAV_RS22005. MetaNetX MNXR74518.
- Isopentenyl diphosphate + all-trans-Octaprenyl diphosphate -> all-trans-Nonaprenyl diphosphate; solanesyl diphosphate + Diphosphate in the cytoplasm. All-trans-Octaprenyltransferase, encoded by MAV_RS22005. MetaNetX MNXR75035.
- 1-hydroxy-2-methyl-2-(E)-butenyl 4-diphosphate + proton + Nicotinamide adenine dinucleotide phosphate - reduced -> Water + Isopentenyl diphosphate + Nicotinamide adenine dinucleotide phosphate in the cytoplasm. isopentenyl-diphosphateNAD(P)+ oxidoreductase (EC 1.17.1.2), encoded by MAV_RS05900 or WP_009975388.1. MetaNetX MNXR57060.
- 2 2-trans,6-trans,10-trans-geranylgeranyl diphosphate(3-) <-> Prephytoene diphosphate + Diphosphate in the cytoplasm. geranylgeranyltransferase (EC 2.5.1.32), encoded by MAV_RS18625 or WP_011725730.1. MetaNetX MNXR71200.
- Prephytoene diphosphate <-> Phytoene + Diphosphate in the cytoplasm. geranylgeranyltransferase (EC 2.5.1.32), encoded by WP_011725730.1 or MAV_RS18625. MetaNetX MNXR8603.
- Prephytoene diphosphate <-> 15-cis-Phytoene + Diphosphate in the cytoplasm. geranylgeranyltransferase (EC 2.5.1.32), encoded by WP_011725730.1 or MAV_RS18625. MetaNetX MNXR15602.
- Water + O2 + Prenyl-L-cysteine -> L-cysteine + Hydrogen peroxide + Prenal in the cytoplasm. S-prenyl-L-cysteine:oxygen oxidoreductase, encoded by WP_003874215.1.

Genes: MAV_RS05490, MAV_RS05900, WP_009975388.1, MAV_RS17860, WP_023861091.1, MAV_RS17125, WP_011725551.1, MAV_RS18625, WP_011725730.1, MAV_RS22005, MAV_RS17335, WP_033726184.1, MAV_RS17850, WP_003875634.1, MAV_RS02750, WP_009975397.1, WP_011723647.1, MAV_RS02745, WP_011726157.1, MAV_RS22150, WP_003874215.1